A KEGG organism pathway
Organism: Streptococcus pantholopis (Prokaryotes > Bacteria > Bacilli > Streptococcus)
Projected from a reference pathway through KEGG orthologs, so not all of it need apply to this organism.

Reactions:
* L-Tyrosine => L-Tyrosyl-tRNA(Tyr). ATP + L-Tyrosine + tRNA(Tyr) <=> AMP + Diphosphate + L-Tyrosyl-tRNA(Tyr) (R02918, EC 6.1.1.1). Catalysed by tyrosyl-tRNA synthetase: A0O21_10315.
* L-Alanine => L-Alanyl-tRNA. ATP + L-Alanine + tRNA(Ala) <=> AMP + Diphosphate + L-Alanyl-tRNA (R03038, EC 6.1.1.7). Catalysed by alanyl-tRNA synthetase: alaS (A0O21_06375).
* L-Arginine => L-Arginyl-tRNA(Arg). ATP + L-Arginine + tRNA(Arg) <=> AMP + Diphosphate + L-Arginyl-tRNA(Arg) (R03646, EC 6.1.1.19). Catalysed by arginyl-tRNA synthetase: A0O21_09335.
* L-Asparagine => L-Asparaginyl-tRNA(Asn). ATP + L-Asparagine + tRNA(Asn) <=> AMP + Diphosphate + L-Asparaginyl-tRNA(Asn) (R03648, EC 6.1.1.22). Catalysed by asparaginyl-tRNA synthetase: asnC (A0O21_02900).
* L-Asparaginyl-tRNA(Asn) => L-Aspartyl-tRNA(Asn). L-Asparaginyl-tRNA(Asn) + L-Glutamate + Orthophosphate + ADP <=> L-Aspartyl-tRNA(Asn) + L-Glutamine + ATP + H2O (R04212, EC 6.3.5.6). Catalysed by aspartyl-tRNA(Asn)/glutamyl-tRNA(Gln) amidotransferase subunit A: gatA (A0O21_01000); aspartyl-tRNA(Asn)/glutamyl-tRNA(Gln) amidotransferase subunit B: A0O21_01005; aspartyl-tRNA(Asn)/glutamyl-tRNA(Gln) amidotransferase subunit C: A0O21_00995.
* L-Cysteine => L-Cysteinyl-tRNA(Cys). ATP + L-Cysteine + tRNA(Cys) <=> AMP + Diphosphate + L-Cysteinyl-tRNA(Cys) (R03650, EC 6.1.1.16). Catalysed by cysteinyl-tRNA synthetase: A0O21_08000.
* L-Glutamate => L-Glutamyl-tRNA(Gln). ATP + L-Glutamate + tRNA(Gln) <=> AMP + Diphosphate + L-Glutamyl-tRNA(Gln) (R03651, EC 6.1.1.24). Catalysed by nondiscriminating glutamyl-tRNA synthetase: A0O21_00405.
* Glutaminyl-tRNA => L-Glutamyl-tRNA(Gln). Glutaminyl-tRNA + L-Glutamate + Orthophosphate + ADP <=> L-Glutamyl-tRNA(Gln) + L-Glutamine + ATP + H2O (R03905, EC 6.3.5.7). Catalysed by aspartyl-tRNA(Asn)/glutamyl-tRNA(Gln) amidotransferase subunit A: gatA; aspartyl-tRNA(Asn)/glutamyl-tRNA(Gln) amidotransferase subunit B: A0O21_01005; aspartyl-tRNA(Asn)/glutamyl-tRNA(Gln) amidotransferase subunit C: A0O21_00995.
* Glycine => Glycyl-tRNA(Gly). ATP + Glycine + tRNA(Gly) <=> AMP + Diphosphate + Glycyl-tRNA(Gly) (R03654, EC 6.1.1.14). Catalysed by glycyl-tRNA synthetase alpha chain: glyQ (A0O21_01390); glycyl-tRNA synthetase beta chain: A0O21_01395.
* L-Histidine => L-Histidyl-tRNA(His). ATP + L-Histidine + tRNA(His) <=> AMP + Diphosphate + L-Histidyl-tRNA(His) (R03655, EC 6.1.1.21). Catalysed by histidyl-tRNA synthetase: A0O21_09360.
* L-Isoleucine => L-Isoleucyl-tRNA(Ile). ATP + L-Isoleucine + tRNA(Ile) <=> AMP + Diphosphate + L-Isoleucyl-tRNA(Ile) (R03656, EC 6.1.1.5). Catalysed by isoleucyl-tRNA synthetase: ileS (A0O21_06700).
* L-Leucine => L-Leucyl-tRNA. ATP + L-Leucine + tRNA(Leu) <=> AMP + Diphosphate + L-Leucyl-tRNA (R03657, EC 6.1.1.4). Catalysed by leucyl-tRNA synthetase: A0O21_08090.
* L-Lysine => L-Lysyl-tRNA. ATP + L-Lysine + tRNA(Lys) <=> AMP + Diphosphate + L-Lysyl-tRNA (R03658, EC 6.1.1.6). Catalysed by lysyl-tRNA synthetase, class II: A0O21_02670.
* L-Methionine => L-Methionyl-tRNA. ATP + L-Methionine + tRNA(Met) <=> AMP + Diphosphate + L-Methionyl-tRNA (R03659, EC 6.1.1.10). Catalysed by methionyl-tRNA synthetase: A0O21_01865.
* L-Methionyl-tRNA + 10-Formyltetrahydrofolate <=> Tetrahydrofolate + N-Formylmethionyl-tRNA (R03940, EC 2.1.2.9). Catalysed by methionyl-tRNA formyltransferase: A0O21_07220.
* L-Phenylalanine => L-Phenylalanyl-tRNA(Phe). ATP + L-Phenylalanine + tRNA(Phe) <=> AMP + Diphosphate + L-Phenylalanyl-tRNA(Phe) (R03660, EC 6.1.1.20). Catalysed by phenylalanyl-tRNA synthetase alpha chain: pheS (A0O21_06010); phenylalanyl-tRNA synthetase beta chain: A0O21_06000.
* L-Proline => L-Prolyl-tRNA(Pro). ATP + L-Proline + tRNA(Pro) <=> AMP + Diphosphate + L-Prolyl-tRNA(Pro) (R03661, EC 6.1.1.15). Catalysed by prolyl-tRNA synthetase: A0O21_08060.
* L-Serine => L-Seryl-tRNA(Ser). ATP + L-Serine + tRNA(Ser) <=> AMP + Diphosphate + L-Seryl-tRNA(Ser) (R03662, EC 6.1.1.11). Catalysed by seryl-tRNA synthetase: A0O21_07430.
* L-Threonine => L-Threonyl-tRNA(Thr). ATP + L-Threonine + tRNA(Thr) <=> AMP + Diphosphate + L-Threonyl-tRNA(Thr) (R03663, EC 6.1.1.3). Catalysed by threonyl-tRNA synthetase: A0O21_02500.
* L-Tryptophan => L-Tryptophanyl-tRNA(Trp). ATP + L-Tryptophan + tRNA(Trp) <=> AMP + Diphosphate + L-Tryptophanyl-tRNA(Trp) (R03664, EC 6.1.1.2). Catalysed by tryptophanyl-tRNA synthetase: A0O21_09595.
* L-Valine => L-Valyl-tRNA(Val). ATP + L-Valine + tRNA(Val) <=> AMP + Diphosphate + L-Valyl-tRNA(Val) (R03665, EC 6.1.1.9). Catalysed by valyl-tRNA synthetase: valS (A0O21_06960).
* L-Aspartate => L-Aspartyl-tRNA(Asp). tRNA(Asp) + L-Aspartate + ATP <=> L-Aspartyl-tRNA(Asp) + Diphosphate + AMP (R05577, EC 6.1.1.12). Catalysed by aspartyl-tRNA synthetase: aspS (A0O21_09350).
* L-Glutamate => L-Glutamyl-tRNA(Glu). tRNA(Glu) + L-Glutamate + ATP <=> L-Glutamyl-tRNA(Glu) + Diphosphate + AMP (R05578, EC 6.1.1.24). Catalysed by nondiscriminating glutamyl-tRNA synthetase: A0O21_00405.
* L-Serine => L-Seryl-tRNA(Sec). ATP + L-Serine + tRNA(Sec) <=> AMP + Diphosphate + L-Seryl-tRNA(Sec) (R08218, EC 6.1.1.11). Catalysed by seryl-tRNA synthetase: A0O21_07430.

Other genes on the map:
* A0O21_07140: tRNA-Ala [K14218]
* A0O21_07570: tRNA-Ala [K14218]
* A0O21_07960: tRNA-Ala [K14218]
* A0O21_09735: tRNA-Ala [K14218]
* A0O21_10220: tRNA-Ala [K14218]
* A0O21_03085: tRNA-Arg [K14219]
* A0O21_05040: tRNA-Arg [K14219]
* A0O21_07520: tRNA-Arg [K14219]
* A0O21_09620: tRNA-Arg [K14219]
* A0O21_09785: tRNA-Arg [K14219]
* A0O21_07945: tRNA-Asn [K14220]
* A0O21_09610: tRNA-Asn [K14220]
* A0O21_07120: tRNA-Asp [K14221]
* A0O21_07550: tRNA-Asp [K14221]
* A0O21_09755: tRNA-Asp [K14221]
* A0O21_08920: tRNA-Cys [K14222]
* A0O21_02035: tRNA-Gln [K14223]
* A0O21_05050: tRNA-Gln [K14223]
* A0O21_10285: tRNA-Gln [K14223]
* A0O21_09615: tRNA-Glu [K14224]
* A0O21_10250: tRNA-Glu [K14224]
* A0O21_07100: tRNA-Gly [K14225]
* A0O21_07530: tRNA-Gly [K14225]
* A0O21_09775: tRNA-Gly [K14225]
* A0O21_09820: tRNA-Gly [K14225]
* A0O21_10240: tRNA-Gly [K14225]
* A0O21_10280: tRNA-His [K14226]
* A0O21_09825: tRNA-Ile [K14227]
* A0O21_10245: tRNA-Ile [K14227]
* A0O21_07110: tRNA-Leu [K14228]
* A0O21_07525: tRNA-Leu [K14228]
* A0O21_07540: tRNA-Leu [K14228]
* A0O21_07835: tRNA-Leu [K14228]
* A0O21_08720: tRNA-Leu [K14228]
* A0O21_09765: tRNA-Leu [K14228]
* A0O21_09780: tRNA-Leu [K14228]
* A0O21_10290: tRNA-Leu [K14228]
* A0O21_07115: tRNA-Lys [K14229]
* A0O21_07545: tRNA-Lys [K14229]
* A0O21_09185: tRNA-Lys [K14229]
* A0O21_09760: tRNA-Lys [K14229]
* A0O21_09795: tRNA-Met [K14230]
* A0O21_09800: tRNA-Met [K14230]
* A0O21_09810: tRNA-Met [K14230]
* A0O21_10260: tRNA-Met [K14230]
* A0O21_09815: tRNA-Phe [K14231]
* A0O21_10265: tRNA-Phe [K14231]
* A0O21_07515: tRNA-Pro [K14232]
* A0O21_09790: tRNA-Pro [K14232]
* A0O21_07335: tRNA-Ser [K14233]
* A0O21_08725: tRNA-Ser [K14233]
* A0O21_09805: tRNA-Ser [K14233]
* A0O21_09830: tRNA-Ser [K14233]
* A0O21_10255: tRNA-Ser [K14233]
* A0O21_06995: tRNA-Thr [K14234]
* A0O21_07105: tRNA-Thr [K14234]
* A0O21_07535: tRNA-Thr [K14234]
* A0O21_07805: tRNA-Thr [K14234]
* A0O21_09770: tRNA-Thr [K14234]
* A0O21_10275: tRNA-Trp [K14235]
* A0O21_05055: tRNA-Tyr [K14236]
* A0O21_10270: tRNA-Tyr [K14236]
* A0O21_07125: tRNA-Val [K14237]
* A0O21_07555: tRNA-Val [K14237]
* A0O21_09750: tRNA-Val [K14237]
* A0O21_10235: tRNA-Val [K14237]

The pathway described above: Aminoacyl-tRNA biosynthesis - Streptococcus pantholopis
KEGG pathway spat00970
Class: Genetic Information Processing > Translation
